# Virion - Flavivirus and Alphavirus - Scomber japonicus (chub mackerel)
KEGG pathway sjo03264
Organism: Scomber japonicus (chub mackerel) (Eukaryotes > Animals > Fishes > other Teleostei)
Derived from the reference map by orthology, which does not show that the pathway is active here.
Class: Genetic Information Processing > Information processing in viruses

Genes
  tyro3 (128375570): tyrosine-protein kinase receptor TYRO3 [K05116; EC 2.7.10.1]
  phb1 (128378426): prohibitin 1 [K17080]
